Target: Casp7
Organism: Rattus norvegicus (translated from human by orthology)
Evidence: text mining, prediction, high-throughput screens or automatic expansion of pathway diagrams; not curated as such by hand
Identifier: A0A8I5ZQU7

Text-mined or predicted regulation:
- Tp53 (Cellular tumor antigen p53) induces transcription of Casp7 [ExTRI, TFactS, DoRothEA confidence D; PMID 16918502, 18064040, 21484410]
- Transcription factors without a cited paper, each regulates transcription of Casp7: A0A8I5ZMQ8 [ENCODE-proximal, PAZAR, DoRothEA confidence D]; Batf [ReMap, DoRothEA confidence D]; E2f4 [HOCOMOCO, PAZAR, DoRothEA confidence C]; Esr1 [ENCODE-proximal, HOCOMOCO, JASPAR, PAZAR, DoRothEA confidence C]; Ets1, Foxa1, Gata2, Hnf4a, Prdm14, Tfap2c [PAZAR, DoRothEA confidence D]; Irf2 [ARACNe-GTEx, HOCOMOCO, JASPAR, ReMap, DoRothEA confidence B]; Spi1 [HOCOMOCO, JASPAR, PAZAR, DoRothEA confidence C]